Pathway: Cobalamin transport and metabolism - Acromyrmex echinatior (Panamanian leafcutter ant)
KEGG pathway aec04980
Organism: Acromyrmex echinatior (Panamanian leafcutter ant) (Eukaryotes > Animals > Insects > Hymenoptera)
Genes are placed on KEGG's reference pathway by orthology. The organism may not use every step.
Class: Organismal Systems > Digestive system

Interactions and regulation (reference wiring, genes placed by orthology)
- Key: -> activation, -| inhibition, => induced expression, =| repressed expression, --- binding, -+- dissociation, ..> indirect effect, -/- lost interaction, ... state change.
- 105153928 [ZNF143_76] --- Hcf
- 105146378 [MMAB] -> Cob(II)alamin (binding/association)
- Cob(II)alamin --- 105147854 [MMADHC]
- Cob(II)alamin -> 105147854 [MMADHC] (binding/association)
- 105147854 [MMADHC] ... Cob(II)alamin

Genes
- 105147854: methylmalonic aciduria and homocystinuria type D homolog, mitochondrial-like isoform X1 [K26006]
- 105146378: cob(I)yrinic acid a,c-diamide adenosyltransferase, mitochondrial-like [K00798; EC 2.5.1.17]
- 105153928: zinc finger protein 76-like [K20828]
- Hcf (105145239): LOW QUALITY PROTEIN: host cell factor 1 [K14966]
- Prx2 (105149769): peroxiredoxin 1 [K13279; EC 1.11.1.24]
